Organism: Trifolium pratense
Source: MapMan bin assignment (PLAZA 5.0)

Genes assigned to this bin (11):
TPR.G14383, TPR.G23839, TPR.G14366, TPR.G15597, TPR.G14374, TPR.G40360, TPR.G23791, TPR.G29713, TPR.G14369, TPR.G34743, TPR.G10341

MapMan bin: Cell wall organisation > cutin and suberin > cuticular lipid formation > acyl-reduction pathway > fatty acyl CoA reductase
Identifier: 21.9.1.6.1
Parent bin: Cell wall organisation > cutin and suberin > cuticular lipid formation > acyl-reduction pathway
